DTTP biosynthesis in Chelatococcus asaccharovorans

Class: Pyrimidine metabolism. Proteins placed by automatic annotation (unreviewed entries).

Member: thymidylate synthase (EC 2.1.1.45). Genes: thyA (C7450_109257, A0A2V3U0L5)
  dUMP + (6R)-5,10-methylene-5,6,7,8-tetrahydrofolate = 7,8-dihydrofolate + dTMP [RHEA:12104]
